NAD(+) biosynthesis in Aspergillus fischeri NRRL 181

Class: Cofactor biosynthesis. Proteins placed by automatic annotation (unreviewed entries).

Sub-pathway: NAD(+) from nicotinamide D-ribonucleotide
Step 1 of 1: nicotinamide-nucleotide adenylyltransferase (EC 2.7.7.1). Genes: NFIA_108910 (A1CXP6)
  beta-nicotinamide D-ribonucleotide + ATP + H(+) = diphosphate + NAD(+) [RHEA:21360]

Sub-pathway: nicotinate D-ribonucleotide from nicotinate
Step 1 of 1: nicotinate phosphoribosyltransferase (EC 6.3.4.21). Genes: NFIA_114610 (A1D967)
  5-phospho-alpha-D-ribose 1-diphosphate + nicotinate + ATP + H2O = nicotinate beta-D-ribonucleotide + ADP + phosphate + diphosphate [RHEA:36163]

Sub-pathway: nicotinate D-ribonucleotide from quinolinate
Step 1 of 1: nicotinate-nucleotide diphosphorylase (carboxylating) (EC 2.4.2.19). Genes: NFIA_071480 (A1D8D3)
  nicotinate beta-D-ribonucleotide + CO2 + diphosphate = quinolinate + 5-phospho-alpha-D-ribose 1-diphosphate + 2 H(+) [RHEA:12733]

Sub-pathway: deamido-NAD(+) from nicotinate D-ribonucleotide
Step 1 of 1: nicotinate-nucleotide adenylyltransferase (EC 2.7.7.18); nicotinamide-nucleotide adenylyltransferase (EC 2.7.7.1). Genes: NFIA_054520 (A1DMT5)
  nicotinate beta-D-ribonucleotide + ATP + H(+) = deamido-NAD(+) + diphosphate [RHEA:22860]
  beta-nicotinamide D-ribonucleotide + ATP + H(+) = diphosphate + NAD(+) [RHEA:21360]

Sub-pathway: NAD(+) from deamido-NAD(+) (L-Gln route)
Step 1 of 1: NAD(+) synthase (glutamine-hydrolyzing) (EC 6.3.5.1). Genes: NFIA_038760 (A1CZY2)
  deamido-NAD(+) + L-glutamine + ATP + H2O = L-glutamate + AMP + diphosphate + NAD(+) + H(+) [RHEA:24384]
